Vibrio anguillarum 178/90

Carbohydrate-active enzymes of this genome, by CAZy family (locus or protein name [GenBank protein]).
Taxonomy ID: 55601
Lineage: cellular organisms; Bacteria; Pseudomonadati; Pseudomonadota; Gammaproteobacteria; Vibrionales; Vibrionaceae; Vibrio
Glycoside Hydrolases (GH) in 38 proteins; GlycosylTransferases (GT) in 28 proteins; Carbohydrate Esterases (CE) in 3 proteins; Auxiliary Activitys (AA) in 1 proteins; Carbohydrate-Binding Modules (CBM) in 18 proteins

GH1 (1): PO26_07425 [AQM27402.1]
GH2 (1): PO26_00420 (LacZ) [AQM25093.1]
GH3 (2): PO26_14420 [AQM27797.1]; PO26_10890 [AQM27063.1]
GH9 (1): PO26_11380 [AQM27152.1]
GH13 (5): PO26_13645 [AQM27648.1]; PO26_10020 [AQM26897.1]; PO26_15565 [AQM28013.1]; PO26_09105 [AQM26726.1]; PO26_15415 [AQM27987.1]
GH18 (1): PO26_12885 [AQM27506.1]
GH18+CBM5 (1): PO26_15265 [AQM27957.1]
GH19+CBM5 (1): PO26_10555 [AQM26998.1]
GH20 (2): PO26_11390 [AQM27154.1]; PO26_04445 [AQM25852.1]
GH23 (3): PO26_11825 [AQM27235.1]; PO26_10855 [AQM27056.1]; PO26_10220 [AQM26935.1]
GH23+CBM50+CBM50+CBM50 (1): PO26_04375 [AQM25838.1]
GH32 (1): PO26_07085 [AQM26341.1]
GH36 (1): PO26_08340 [AQM26576.1]
GH73 (1): PO26_04560 [AQM25874.1]
GH77 (1): PO26_14575 [AQM27826.1]
GH94 (1): PO26_11395 [AQM27155.1]
GH102 (1): PO26_04020 [AQM25770.1]
GH103 (1): PO26_09160 [AQM26735.1]
GH108 (1): PO26_17075 [AQM28293.1]
GH133 (1): PO26_15400 [AQM27984.1]
GHnc (2): PO26_15100 [AQM27926.1]; PO26_07875 [AQM26488.1]
GT1 (1): PO26_03250 [AQM25624.1]
GT2 (8): PO26_01740 [AQM25338.1]; PO26_01915 [AQM25370.1]; PO26_01725 [AQM25335.1]; PO26_09965 [AQM26886.1]; PO26_01905 [AQM25368.1]; PO26_01920 [AQM25371.1]; PO26_01880 [AQM25363.1]; PO26_05770 [AQM27390.1]
GT4 (3): PO26_09950 [AQM26883.1]; PO26_02010 [AQM25389.1]; PO26_01995 [AQM25386.1]
GT4+CE4 (1): PO26_01785 [AQM25346.1]
GT5 (1): PO26_08495 [AQM26606.1]
GT9 (3): PO26_01720 [AQM25334.1]; PO26_01775 [AQM27365.1]; PO26_01730 [AQM25336.1]
GT19 (1): PO26_04330 [AQM25830.1]
GT26 (1): PO26_09925 [AQM26878.1]
GT28 (1): PO26_03650 [AQM25701.1]
GT30 (1): PO26_01760 [AQM25342.1]
GT32 (1): PO26_01765 [AQM25343.1]
GT35 (1): PO26_14580 [AQM27827.1]
GT51 (2): PO26_11460 [AQM27168.1]; PO26_02500 [AQM25481.1]
GT119 (2): PO26_03645 [AQM25700.1]; PO26_09840 [AQM26861.1]
GT121 (1): PO26_01780 [AQM25345.1]
CE9 (1): PO26_09640 [AQM26823.1]
CE11 (1): PO26_03675 [AQM25706.1]
AA10+CBM5 (1): PO26_14310 [AQM27776.1]
CBM4+GH9 (1): PO26_09465 [AQM26793.1]
CBM5 (1): PO26_00085 [AQM25032.1]
CBM5+CBM73+GH18 (1): PO26_09145 [AQM26732.1]
CBM5+GH18 (1): PO26_13125 [AQM27551.1]
CBM34+GH13 (1): PO26_16210 [AQM28138.1]
CBM41+CBM48+GH13+GH13 (1): PO26_06785 [AQM26286.1]
CBM48+GH13 (2): PO26_15385 [AQM27981.1]; PO26_14570 [AQM27825.1]
CBM50 (1): PO26_00725 [AQM25151.1]
CBM50+CBM50+CBM50 (1): PO26_12330 [AQM27327.1]
CBM69 (1): PO26_16180 [AQM28132.1]
CBM73+GH18 (1): PO26_01630 [AQM25317.1]